# Secondary metabolism > terpenoids > carotenoid biosynthesis > apocarotenoids > class-CCD4 carotenoid cleavage dioxygenase

Organism: Lotus japonicus
Source: MapMan bin assignment (MapMan store resource 543)

Genes assigned to this bin (1):
- lotjagi2g1v0350600

Identifier: 9.1.6.3.2
Parent bin: Secondary metabolism > terpenoids > carotenoid biosynthesis > apocarotenoids
